Vesicle trafficking > post-Golgi trafficking > vesicle tethering > TRAPP-III-complex-specific components
Arabidopsis thaliana, MapMan bin assignment (PLAZA 5.0)

Identifier: 22.3.4.7
Parent bin: Vesicle trafficking > post-Golgi trafficking > vesicle tethering
Child terms with annotated genes: Vesicle trafficking > post-Golgi trafficking > vesicle tethering > TRAPP-III-complex-specific components > component TRAPPC8/TRS85 (1); Vesicle trafficking > post-Golgi trafficking > vesicle tethering > TRAPP-III-complex-specific components > component TRAPPC11 (1); Vesicle trafficking > post-Golgi trafficking > vesicle tethering > TRAPP-III-complex-specific components > component TRAPPC12 (1)

Vesicle trafficking > post-Golgi trafficking > vesicle tethering > TRAPP-III-complex-specific components > component TRAPPC8/TRS85 (1):
AT5G16280

Vesicle trafficking > post-Golgi trafficking > vesicle tethering > TRAPP-III-complex-specific components > component TRAPPC11 (1):
- AT5G65950 (trafficking protein particle complex subunit-like protein)

Vesicle trafficking > post-Golgi trafficking > vesicle tethering > TRAPP-III-complex-specific components > component TRAPPC12 (1):
AT4G39820
